Drug metabolism in Corynebacterium efficiens YS 314 (part 2 of 2)
Subsystem of AGORA2 Corynebacterium efficiens YS 314, a genome-scale metabolic model of Corynebacterium efficiens YS 314, version 2.01. It holds 172 reactions and 4 genes.

88. M3 Glucuronide beta-glucuronidase (GMFL_MIII_GLC_GLCAASE)
   M3 Glucuronide + H2O => D-glucuronate + Gemfibrozil M3 (Benzoic Acid Metabolite) + H+  (cytosol)
   Genes: 196164.1.621_56.peg or 196164.1.622_56.peg

89. M2 Glucuronide beta-glucuronidase (GMFL_MII_GLC_GLCAASE)
   M2 Glucuronide + H2O => D-glucuronate + Gemfibrozil M2 (Benzyl Alcohol Metabolite) + H+  (cytosol)
   Genes: 196164.1.621_56.peg or 196164.1.622_56.peg

90. M1 Glucuronide beta-glucuronidase (GMFL_MI_GLC_GLCAASE)
   M1 Glucuronide + H2O => D-glucuronate + Gemfibrozil M1 (4-Ring Hydroxylated Metabolite) + H+  (cytosol)
   Genes: 196164.1.621_56.peg or 196164.1.622_56.peg

91. glucuronide-thiomethyl-acetaminophen conjugate beta-glucuronidase (GTACMP_GLCAASE)
   glucuronide-thiomethyl-acetaminophen conjugate + H2O => D-glucuronate + thiomethyl-conjugate-acetaminophen  (cytosol)
   Genes: 196164.1.621_56.peg or 196164.1.622_56.peg

92. Hesperetin 3 7-Diglucuronide beta-glucuronidase (HST_37_DIGLC_GLCAASE)
   H2O + Hesperetin 3,7-Diglucuronide => D-glucuronate + Hesperetin 7-O-Glucuronide (Aglycone Of Hesperidin)  (cytosol)
   Genes: 196164.1.621_56.peg or 196164.1.622_56.peg

93. Hesperetin 7-O-Glucuronide (Aglycone Of Hesperidin) beta-glucuronidase (HST_7_GLC_GLCAASE)
   H2O + Hesperetin 7-O-Glucuronide (Aglycone Of Hesperidin) => D-glucuronate + Hesperetin  (cytosol)
   Genes: 196164.1.621_56.peg or 196164.1.622_56.peg

94. Hesperetin 3 7-Diglucuronide beta-glucuronidase (HST_37_DIGLC_GLCAASE2)
   H2O + Hesperetin 3,7-Diglucuronide => D-glucuronate + Hesperetin 3-O-Glucuronide (Aglycone Of Hesperidin)  (cytosol)
   Genes: 196164.1.621_56.peg or 196164.1.622_56.peg

95. Hesperetin 3-O-Glucuronide (Aglycone Of Hesperidin) beta-glucuronidase (HST_3_GLC_GLCAASE)
   H2O + Hesperetin 3-O-Glucuronide (Aglycone Of Hesperidin) => D-glucuronate + Hesperetin  (cytosol)
   Genes: 196164.1.621_56.peg or 196164.1.622_56.peg

96. Hesperetin 3-O-Glucuronide 7-Sulfate beta-glucuronidase (HST_3GLC_7S_GLCAASE)
   H2O + Hesperetin 3-O-Glucuronide 7-Sulfate => D-glucuronate + H+ + Hesperetin 7-O-Sulfate  (cytosol)
   Genes: 196164.1.621_56.peg or 196164.1.622_56.peg

97. Hesperetin 7-O-Glucuronide 3-Sulfate beta-glucuronidase (HST_7GLC_3S_GLCAASE)
   H2O + Hesperetin 7-O-Glucuronide 3-Sulfate => D-glucuronate + H+ + Hesperetin 3-O-Sulfate  (cytosol)
   Genes: 196164.1.621_56.peg or 196164.1.622_56.peg

98. ibuprofen acyl glucuronide beta-glucuronidase (IBUPGLUC_GLCAASE)
   H2O + ibuprofen acyl glucuronide => D-glucuronate + H+ + ibuprofen-S  (cytosol)
   Genes: 196164.1.621_56.peg or 196164.1.622_56.peg

99. Indomethacin Glucuronide beta-glucuronidase (IMN_GLC_GLCAASE)
   H2O + Indomethacin Glucuronide => D-glucuronate + H+ + Indomethacin  (cytosol)
   Genes: 196164.1.621_56.peg or 196164.1.622_56.peg

100. Indanyl Glucuronide M1 beta-glucuronidase (INV_M1_GLCAASE)
   H2O + Indanyl Glucuronide M1 => D-glucuronate + H+ + Indinavir  (cytosol)
   Genes: 196164.1.621_56.peg or 196164.1.622_56.peg

101. Isosorbide 5-Mononitrate 2-Beta-D-Glucuronide beta-glucuronidase (ISOSORBIDE_5MN_GLC_GLCAASE)
   H2O + Isosorbide 5-Mononitrate 2-Beta-D-Glucuronide => D-glucuronate + Isosorbide 5-Mononitrate  (cytosol)
   Genes: 196164.1.621_56.peg or 196164.1.622_56.peg

102. Ketoprofen Glucuronide beta-glucuronidase (KPROFEN_GLC_GLCAASE)
   H2O + Ketoprofen Glucuronide => D-glucuronate + H+ + Ketoprofen (2-(3-Benzoylphenyl)Propionic Acid)  (cytosol)
   Genes: 196164.1.621_56.peg or 196164.1.622_56.peg

103. Losartan-N1-glucuronide beta-glucuronidase (LSTN1GLUC_GLCAASE)
   H2O + Losartan-N1-glucuronide => D-glucuronate + H+ + Losartan  (cytosol)
   Genes: 196164.1.621_56.peg or 196164.1.622_56.peg

104. Losartan-M4 (glucuronide derivative) beta-glucuronidase (LSTNM4_GLCAASE)
   H2O + Losartan-M4 (glucuronide derivative) => D-glucuronate + H+ + Losartan-E3174/ losartan-M6  (cytosol)
   Genes: 196164.1.621_56.peg or 196164.1.622_56.peg

105. Losartan-N2-glucuronide / Losartan-M7 beta-glucuronidase (LSTNM7_GLCAASE)
   H2O + Losartan-N2-glucuronide / Losartan-M7 => D-glucuronate + H+ + Losartan  (cytosol)
   Genes: 196164.1.621_56.peg or 196164.1.622_56.peg

106. Midazolam-glucuronide beta-glucuronidase (MDZGLC_GLCAASE)
   H2O + Midazolam-Glucuronide => D-glucuronate + H+ + Midazolam  (cytosol)
   Genes: 196164.1.621_56.peg or 196164.1.622_56.peg

107. Midazolam Glucuronide beta-glucuronidase (MDZ_GLC_GLCAASE)
   H2O + Midazolam Glucuronide => D-glucuronate + Midazolam  (cytosol)
   Genes: 196164.1.621_56.peg or 196164.1.622_56.peg

108. Misonidazole Glucuronide beta-glucuronidase (MISO_GLC_GLCAASE)
   H2O + Misonidazole Glucuronide => D-glucuronate + Misonidazole  (cytosol)
   Genes: 196164.1.621_56.peg or 196164.1.622_56.peg

109. Morphine 3-Glucuronide beta-glucuronidase (MRPHN_3GLC_GLCAASE)
   H2O + Morphine 3-Glucuronide => D-glucuronate + H+ + Morphine  (cytosol)
   Genes: 196164.1.621_56.peg or 196164.1.622_56.peg

110. Morphine 6-Glucuronide beta-glucuronidase (MRPHN_6GLC_GLCAASE)
   H2O + Morphine 6-Glucuronide => D-glucuronate + H+ + Morphine  (cytosol)
   Genes: 196164.1.621_56.peg or 196164.1.622_56.peg

111. Metronidazole Beta-D-Glucuronide beta-glucuronidase (MTZ_GLC_GLCAASE)
   H2O + Metronidazole Beta-D-Glucuronide => D-glucuronate + Metronidazole  (cytosol)
   Genes: 196164.1.621_56.peg or 196164.1.622_56.peg

112. Nisoldipine (M5) Glucuronide beta-glucuronidase (NSLDP_M5_GLC_GLCAASE)
   H2O + Nisoldipine (M5) Glucuronide => D-glucuronate + H+ + Nisoldipine (M5)  (cytosol)
   Genes: 196164.1.621_56.peg or 196164.1.622_56.peg

113. Norverapamil Glucuronide beta-glucuronidase (NVERP_GLC_GLCAASE)
   H2O + H+ + Norverapamil Glucuronide => D-glucuronate + Norverapamil  (cytosol)
   Genes: 196164.1.621_56.peg or 196164.1.622_56.peg

114. N-Hydroxylated Phenacetin Glucuronide beta-glucuronidase (N_OH_PHTN_GLC_GLCAASE)
   N-Hydroxylated Phenacetin Glucuronide + H2O => N-Hydroxylated Phenacetin + D-glucuronate  (cytosol)
   Genes: 196164.1.621_56.peg or 196164.1.622_56.peg

115. O-Desmethylepigalantamine Glucuronide beta-glucuronidase (ODSM_EGLTMN_GLC_GLCAASE)
   H2O + O-Desmethylepigalantamine Glucuronide => D-glucuronate + O-Desmethylepigalantamine  (cytosol)
   Genes: 196164.1.621_56.peg or 196164.1.622_56.peg

116. O-Desmethylgalantamine Glucuronide beta-glucuronidase (ODSM_GLTMN_GLC_GLCAASE)
   H2O + O-Desmethylgalantamine Glucuronide => D-glucuronate + O-Desmethylgalantamine  (cytosol)
   Genes: 196164.1.621_56.peg or 196164.1.622_56.peg

117. Etravarine Monohydroxylated Glucuronide (M7) beta-glucuronidase (OH_ETR_GLC_GLCAASE)
   H2O + Etravarine Monohydroxylated Glucuronide (M7) => D-glucuronate + H+ + Etravarine Monohydroxylated (M1, M2, M3)  (cytosol)
   Genes: 196164.1.621_56.peg or 196164.1.622_56.peg

118. Phenobarbital O-Glucuronide beta-glucuronidase (OH_PBL_GLC_GLCAASE)
   H2O + Phenobarbital O-Glucuronide => D-glucuronate + P-Hydroxyphenobarbital  (cytosol)
   Genes: 196164.1.621_56.peg or 196164.1.622_56.peg

119. 3-(3-Hydroxyphenyl)Propionate Glucuronide beta-glucuronidase (PHPPA_GLC_GLCAASE)
   H2O + 3-(3-Hydroxyphenyl)Propionate Glucuronide => D-glucuronate + p-hydroxyphenylpropionic acid  (cytosol)
   Genes: 196164.1.621_56.peg or 196164.1.622_56.peg

120. Phenacetin Glucuronide beta-glucuronidase (PHTN_GLC_GLCAASE)
   H2O + Phenacetin Glucuronide => N-Hydroxylated Phenacetin + D-glucuronate  (cytosol)
   Genes: 196164.1.621_56.peg or 196164.1.622_56.peg

121. Probenecid Acyl Beta-D-Glucuronide beta-glucuronidase (PROB_GLC_GLCAASE)
   H2O + Probenecid Acyl Beta-D-Glucuronide => D-glucuronate + H+ + Probenecid  (cytosol)
   Genes: 196164.1.621_56.peg or 196164.1.622_56.peg

122. Prontosil Glucuronide beta-glucuronidase (PRONT_GLC_GLCAASE)
   H2O + Prontosil Glucuronide => D-glucuronate + Prontosil  (cytosol)
   Genes: 196164.1.621_56.peg or 196164.1.622_56.peg

123. Propranolol Glucuronide beta-glucuronidase (PROPL_GLC_GLCAASE)
   H2O + Propranolol Glucuronide => D-glucuronate + Propranolol  (cytosol)
   Genes: 196164.1.621_56.peg or 196164.1.622_56.peg

124. Paroxetine Mii Glucuronide beta-glucuronidase (PRX_MII_GLC_GLCAASE)
   H2O + Paroxetine Mii Glucuronide => D-glucuronate + H+ + Paroxetine Mii  (cytosol)
   Genes: 196164.1.621_56.peg or 196164.1.622_56.peg

125. Paroxetine Mi Glucuronide beta-glucuronidase (PRX_MI_GLC_GLCAASE)
   H2O + Paroxetine Mi Glucuronide => D-glucuronate + H+ + Paroxetine Mi  (cytosol)
   Genes: 196164.1.621_56.peg or 196164.1.622_56.peg

126. pitavastatin-glucuronide beta-glucuronidase (PTVSTGLUC_GLCAASE)
   2 H2O + pitavastatin-glucuronide => 2 D-glucuronate + 2 H+ + pitavastatin  (cytosol)
   Genes: 196164.1.621_56.peg or 196164.1.622_56.peg

127. pravastatin glucuronide beta-glucuronidase (PVSGLUC_GLCAASE)
   H2O + pravastatin glucuronide => D-glucuronate + pravastatin  (cytosol)
   Genes: 196164.1.621_56.peg or 196164.1.622_56.peg

128. Lactam N-Glucuronide Of R406 beta-glucuronidase (R406_GLC_GLCAASE)
   H2O + Lactam N-Glucuronide Of R406 => D-glucuronate + H+ + R406  (cytosol)
   Genes: 196164.1.621_56.peg or 196164.1.622_56.peg

129. Glucuronide R529 beta-glucuronidase (R529_GLC_GLCAASE)
   H2O + Glucuronide R529 => D-glucuronate + H+ + R529  (cytosol)
   Genes: 196164.1.621_56.peg or 196164.1.622_56.peg

130. Regorafenib-glucuronide beta-glucuronidase (REGFNB_GLC_GLCAASE)
   H2O + regorafenib-N-ß-glucuronide => D-glucuronate + H+ + Regorafenib  (cytosol)
   Genes: 196164.1.621_56.peg or 196164.1.622_56.peg

131. Repaglinide Acyl-Beta-D-Glucuronide beta-glucuronidase (REP_GLC_GLCAASE)
   H2O + Repaglinide Acyl-Beta-D-Glucuronide => D-glucuronate + H+ + Repaglinide  (cytosol)
   Genes: 196164.1.621_56.peg or 196164.1.622_56.peg

132. SKF 104557 Carbamyl Glucuronide beta-glucuronidase (RPN_104557_CB_GLC_GLCAASE)
   H2O + SKF 104557 Carbamyl Glucuronide => CO2 + D-glucuronate + H+ + SKF 104557 (N-Despropyl Ropinirole)  (cytosol)
   Genes: 196164.1.621_56.peg or 196164.1.622_56.peg

133. SKF 96990 Glucuronide beta-glucuronidase (RPN_96990_GLC_GLCAASE)
   H2O + SKF 96990 Glucuronide => D-glucuronate + SKF 96990  (cytosol)
   Genes: 196164.1.621_56.peg or 196164.1.622_56.peg

134. SKF 89124 Glucuronide beta-glucuronidase (RPN_OH_GLC_GLCAASE)
   H2O + SKF 89124 Glucuronide => D-glucuronate + Hydroxy Ropinirole  (cytosol)
   Genes: 196164.1.621_56.peg or 196164.1.622_56.peg

135. rosuvastatin-glucuronide beta-glucuronidase (RSVGLUC_GLCAASE)
   2 H2O + rosuvastatin-glucuronide => 2 D-glucuronate + 2 H+ + rosuvastatin  (cytosol)
   Genes: 196164.1.621_56.peg or 196164.1.622_56.peg

136. R-6-Hydroxywarfarin Glucuronate beta-glucuronidase (R_6OH_WARF_GLC_GLCAASE)
   R-6-Hydroxywarfarin Glucuronate + H2O => R-6-Hydroxywarfarin + D-glucuronate + 2 H+  (cytosol)
   Genes: 196164.1.621_56.peg or 196164.1.622_56.peg

137. R-7-Hydroxy Warfarin Glucuronate beta-glucuronidase (R_7OH_WARF_GLC_GLCAASE)
   R-7-Hydroxy Warfarin Glucuronate + H2O => R-7-Hydroxywarfarin + D-glucuronate + 2 H+  (cytosol)
   Genes: 196164.1.621_56.peg or 196164.1.622_56.peg

138. R-8-Hydroxywarfarin Glucuronate beta-glucuronidase (R_8OH_WARF_GLC_GLCAASE)
   R-8-Hydroxywarfarin Glucuronate + H2O => R-8-Hydroxywarfarin + D-glucuronate + 2 H+  (cytosol)
   Genes: 196164.1.621_56.peg or 196164.1.622_56.peg

139. SCH 488128 beta-glucuronidase (SCH_488128_GLCAASE)
   H2O + SCH 488128 => Ezetimibe + D-glucuronate  (cytosol)
   Genes: 196164.1.621_56.peg or 196164.1.622_56.peg

140. SCH 57871 Glucuronide beta-glucuronidase (SCH_57871_GLC_GLCAASE)
   H2O + SCH 57871 Glucuronide => D-glucuronate + SCH 57871  (cytosol)
   Genes: 196164.1.621_56.peg or 196164.1.622_56.peg

141. Nw 1689 Acyl Glucuronide beta-glucuronidase (SFND_1689_GLC_GLCAASE)
   H2O + Nw 1689 Acyl Glucuronide => D-glucuronate + H+ + Nw 1689 (N-Dealkylated Safinamide)  (cytosol)
   Genes: 196164.1.621_56.peg or 196164.1.622_56.peg

142. Sulfathiazole Glucuronide beta-glucuronidase (SFTZ_GLC_GLCAASE)
   H2O + Sulfathiazole Glucuronide => D-glucuronate + Sulfathiazole  (cytosol)
   Genes: 196164.1.621_56.peg or 196164.1.622_56.peg

143. simvastatin-acyl-glucuronide beta-glucuronidase (SIMVGLUC_GLCAASE)
   H2O + simvastatin-acyl-glucuronide => D-glucuronate + H+ + simvastatin dihydroxy acid form  (cytosol)
   Genes: 196164.1.621_56.peg or 196164.1.622_56.peg

144. 2-Sulfamoylacetylphenol Glucuronide beta-glucuronidase (SMAP_GLC_GLCAASE)
   H2O + 2-Sulfamoylacetylphenol Glucuronide => D-glucuronate + H+ + 2-Sulfamoylacetylphenol  (cytosol)
   Genes: 196164.1.621_56.peg or 196164.1.622_56.peg

145. SN38 glucuronide beta-glucuronidase (SN38G_GLCAASE)
   H2O + SN38 glucuronide => D-glucuronate + H+ + SN-38  (cytosol)
   Genes: 196164.1.621_56.peg or 196164.1.622_56.peg

146. Sulfinpyrazone Glucuronide beta-glucuronidase (SPZ_GLC_GLCAASE)
   H2O + Sulfinpyrazone Glucuronide => D-glucuronate + Sulfinpyrazone  (cytosol)
   Genes: 196164.1.621_56.peg or 196164.1.622_56.peg

147. Sulfinpyrazone Sulfone Glucuronide beta-glucuronidase (SPZ_SFN_GLC_GLCAASE)
   H2O + Sulfinpyrazone Sulfone Glucuronide => D-glucuronate + Sulfinpyrazone Sulfone  (cytosol)
   Genes: 196164.1.621_56.peg or 196164.1.622_56.peg

148. Sitagliptin M3 (Ether Glucuronide Conjugate Of A Hydroxylated Derivative) beta-glucuronidase (STG_M3_GLCAASE)
   H2O + Sitagliptin M3 (Ether Glucuronide Conjugate Of A Hydroxylated Derivative) => D-glucuronate + Sitagliptin  (cytosol)
   Genes: 196164.1.621_56.peg or 196164.1.622_56.peg

149. Sitagliptin M4 (N-Carbomyl Glucuronide Conjugate) beta-glucuronidase (STG_M4_GLCAASE)
   H2O + H+ + Sitagliptin M4 (N-Carbomyl Glucuronide Conjugate) => CO2 + D-glucuronate + Sitagliptin  (cytosol)
   Genes: 196164.1.621_56.peg or 196164.1.622_56.peg

150. S-4-Hydroxywarfarin Glucuronate beta-glucuronidase (S_4OH_WARF_GLC_GLCAASE)
   S-4-Hydroxywarfarin Glucuronate + H2O => S-4-Hydroxywarfarin + D-glucuronate + 2 H+  (cytosol)
   Genes: 196164.1.621_56.peg or 196164.1.622_56.peg

151. S-6-Hydroxywarfarin Glucuronate beta-glucuronidase (S_6OH_WARF_GLC_GLCAASE)
   S-6-Hydroxywarfarin Glucuronate + H2O => S-6-Hydroxywarfarin + D-glucuronate + 2 H+  (cytosol)
   Genes: 196164.1.621_56.peg or 196164.1.622_56.peg

152. N-(2-Methyl-3-Chlorophenyl)-Anthranilic Acid beta-glucuronidase (TAT_GLCAASE)
   H2O + N-(2-Methyl-3-Chlorophenyl)-Anthranilic Acid => D-glucuronate + H+ + Tolfenamic Acid  (cytosol)
   Genes: 196164.1.621_56.peg or 196164.1.622_56.peg

153. Troglitazone Glucuronide beta-glucuronidase (TGZ_GLC_GLCAASE)
   H2O + Troglitazone Glucuronide => D-glucuronate + Troglitazone  (cytosol)
   Genes: 196164.1.621_56.peg or 196164.1.622_56.peg

154. N-(2-Hydroxymethyl-3-Chlorophenyl)-Anthranilic Acid beta-glucuronidase (TLF_A_M1_GLCAASE)
   H2O + N-(2-Hydroxymethyl-3-Chlorophenyl)-Anthranilic Acid => D-glucuronate + H+ + Tolfenamic Acid 2  (cytosol)
   Genes: 196164.1.621_56.peg or 196164.1.622_56.peg

155. N-(2-Hydroxymethyl-3-Chloro-4-Hydroxyphenyl)-Anthranilic Acid beta-glucuronidase (TLF_A_M2_GLCAASE)
   H2O + N-(2-Hydroxymethyl-3-Chloro-4-Hydroxyphenyl)-Anthranilic Acid => D-glucuronate + H+ + Tolfenamic Acid 2A  (cytosol)
   Genes: 196164.1.621_56.peg or 196164.1.622_56.peg

156. N-(2-Formyl-3-Chlorophenyl) Anthranilic Acid beta-glucuronidase (TLF_A_M3_GLCAASE)
   H2O + N-(2-Formyl-3-Chlorophenyl) Anthranilic Acid => D-glucuronate + H+ + Tolfenamic Acid 3  (cytosol)
   Genes: 196164.1.621_56.peg or 196164.1.622_56.peg

157. Tolfenamic Acid M4A beta-glucuronidase (TLF_A_M4A_GLCAASE)
   H2O + Tolfenamic Acid M4A => D-glucuronate + H+ + Tolfenamic Acid 1A  (cytosol)
   Genes: 196164.1.621_56.peg or 196164.1.622_56.peg

158. N-(2-Methyl-3- Chloro-4-Hydroxyphenyl)-Anthranilic Acid beta-glucuronidase (TLF_A_M4_GLCAASE)
   H2O + N-(2-Methyl-3- Chloro-4-Hydroxyphenyl)-Anthranilic Acid => D-glucuronate + H+ + Tolfenamic Acid 1A  (cytosol)
   Genes: 196164.1.621_56.peg or 196164.1.622_56.peg

159. Tolfenamic Acid M5A beta-glucuronidase (TLF_A_M5A_GLCAASE)
   H2O + Tolfenamic Acid M5A => D-glucuronate + Tolfenamic Acid 1B  (cytosol)
   Genes: 196164.1.621_56.peg or 196164.1.622_56.peg

160. Tolfenamic Acid M5B beta-glucuronidase (TLF_A_M5B_GLCAASE)
   H2O + Tolfenamic Acid M5B => D-glucuronate + N-(2-Methyl-3-Chloro-5-Hydroxyphenyl)-Anthranilic Acid  (cytosol)
   Genes: 196164.1.621_56.peg or 196164.1.622_56.peg

161. N-(2-Methyl-3-Chloro-5-Hydroxyphenyl)-Anthranilic Acid beta-glucuronidase (TLF_A_M5_GLCAASE)
   H2O + N-(2-Methyl-3-Chloro-5-Hydroxyphenyl)-Anthranilic Acid => D-glucuronate + H+ + Tolfenamic Acid 1B  (cytosol)
   Genes: 196164.1.621_56.peg or 196164.1.622_56.peg

162. N-(2-Carboxy-3-Chlorophenyl)-Anthranilic Acid beta-glucuronidase (TLF_A_M6_GLCAASE)
   H2O + N-(2-Carboxy-3-Chlorophenyl)-Anthranilic Acid => D-glucuronate + H+ + Tolfenamic Acid 4  (cytosol)
   Genes: 196164.1.621_56.peg or 196164.1.622_56.peg

163. N-(2-Methyl-3-Chloro-4-Metoxyphenyl)-Anthranilic Acid beta-glucuronidase (TLF_A_M9_GLCAASE)
   H2O + N-(2-Methyl-3-Chloro-4-Metoxyphenyl)-Anthranilic Acid => D-glucuronate + H+ + Tolfenamic Acid 1X  (cytosol)
   Genes: 196164.1.621_56.peg or 196164.1.622_56.peg

164. Telmisartan Glucuronide beta-glucuronidase (TLMS_GLC_GLCAASE)
   H2O + Telmisartan Glucuronide => D-glucuronate + H+ + Telmisartan  (cytosol)
   Genes: 196164.1.621_56.peg or 196164.1.622_56.peg

165. Tolcapone N-Acetyl Amino Glucuronide beta-glucuronidase (TOLCP_AC_GLC_GLCAASE)
   H2O + Tolcapone N-Acetyl Amino Glucuronide => D-glucuronate + Tolcapone N-Acetyl Amino Metabolite  (cytosol)
   Genes: 196164.1.621_56.peg or 196164.1.622_56.peg

166. Tolcapone Amine Glucuronide beta-glucuronidase (TOLCP_AM_GLC_GLCAASE)
   H2O + Tolcapone Amine Glucuronide => D-glucuronate + Tolcapone Amine Derivative  (cytosol)
   Genes: 196164.1.621_56.peg or 196164.1.622_56.peg

167. Tolcapone 3-Beta-D-Glucuronide beta-glucuronidase (TOLCP_GLC_GLCAASE)
   H2O + Tolcapone 3-Beta-D-Glucuronide => D-glucuronate + Tolcapone  (cytosol)
   Genes: 196164.1.621_56.peg or 196164.1.622_56.peg

168. Tempol 1-O-Glucuronide And 4-O-Glucoside beta-glucuronidase (TPNO_1GLC_4G_GLCAASE)
   H2O + Tempol 1-O-Glucuronide And 4-O-Glucoside => D-glucuronate + H+ + Tempol 4-O-Glucoside  (cytosol)
   Genes: 196164.1.621_56.peg or 196164.1.622_56.peg

169. Tempol 4-O-Glucuronide beta-glucuronidase (TPNO_4GLC_GLCAASE)
   H2O + Tempol 4-O-Glucuronide => D-glucuronate + H+ + Tempol Hydroxylamine  (cytosol)
   Genes: 196164.1.621_56.peg or 196164.1.622_56.peg

170. thiomethyl-sulphoxide-acetaminophen-glucuronide beta-glucuronidase (TSACMGLUC_GLCAASE)
   H2O + thiomethyl-sulphoxide-acetaminophen-glucuronide => D-glucuronate + thiomethyl-sulphoxide-conjugate-acetaminophen  (cytosol)
   Genes: 196164.1.621_56.peg or 196164.1.622_56.peg

171. Eltrombopag M3 (Glucuronide Conjugate) beta-glucuronidase (ELTR_M3_GLCAASE)
   2 S-Adenosyl-L-homocysteine + Eltrombopag M3 (Glucuronide Conjugate) + 4 H+ + 2 NADH => 2 S-Adenosyl-L-methionine + D-glucuronate + 2 NAD+ + Sb-611855 (Intermediate Of M3)  (cytosol)
   Genes: 196164.1.621_56.peg or 196164.1.622_56.peg

172. glucuronide-conjugate of 3-methoxy-acetaminophen beta-glucuronidase (GLC3MEACP_GLCAASE)
   S-Adenosyl-L-methionine + glucuronide-conjugate of 3-methoxy-acetaminophen + H2O => 3-methoxy-acetaminophen + S-Adenosyl-L-homocysteine + D-glucuronate + H+  (cytosol)
   Genes: 196164.1.621_56.peg or 196164.1.622_56.peg